Organism: Desulfomonile tiedjei DSM 6799. Proteins placed by automatic annotation (unreviewed entries).

Sub-pathway: phenylpyruvate from prephenate
Step 1 of 1: prephenate dehydratase (EC 4.2.1.51); chorismate mutase (EC 5.4.99.5). Genes: Desti_1322 (I4C394)
  prephenate + H(+) = 3-phenylpyruvate + CO2 + H2O [RHEA:21648]
  chorismate = prephenate [RHEA:13897]

Pathway: L-phenylalanine biosynthesis (amino-acid biosynthesis) in Desulfomonile tiedjei DSM 6799.
